One subsystem of AGORA2 Flavonifractor plautii ERR1022446, a genome-scale metabolic model of Flavonifractor plautii ERR1022446, version 2.01: 4 reactions and 3 genes.

1. Dimethylallyltranstransferase, EC 2.5.1.1
   Dimethylallyl diphosphate + Isopentenyl diphosphate => Geranyl diphosphate + Diphosphate  (cytosol)
   Genes: unknown gene and ERR1022446.contigs.RAST.CDS.3908 and unknown genes
   Rhea 22411; KEGG R01658; MetaNetX MNXR97512

2. Geranyltranstransferase, EC 2.5.1.10
   Geranyl diphosphate + Isopentenyl diphosphate => Farnesyl diphosphate + Diphosphate  (cytosol)
   Genes: ERR1022446.contigs.RAST.CDS.3908 and unknown genes
   Rhea 19364; KEGG R02003; MetaNetX MNXR99634

3. Farnesyltranstransferase, EC 2.5.1.29
   Farnesyl diphosphate + Isopentenyl diphosphate => 2-trans,6-trans,10-trans-geranylgeranyl diphosphate(3-) + Diphosphate  (cytosol)
   Genes: ERR1022446.contigs.RAST.CDS.839
   MetaNetX MNXR55435

4. Farnesyltranstransferase (Trans, Trans, Cis-Geranylgeranyl Diphosphate-Generating), EC 2.5.1.-
   Farnesyl diphosphate + Isopentenyl diphosphate => Diphosphate + trans,trans,cis-Geranylgeranyl diphosphate  (cytosol)
   Genes: ERR1022446.contigs.RAST.CDS.1541
   MetaNetX MNXR99666

Genes: ERR1022446.contigs.RAST.CDS.3908, ERR1022446.contigs.RAST.CDS.839, ERR1022446.contigs.RAST.CDS.1541

Subsystem: Cholesterol metabolism